UDP-alpha-D-xylose biosynthesis in Sphingomonas pokkalii

Class: Nucleotide-sugar biosynthesis. Proteins placed by automatic annotation (unreviewed entries).

Other members. Genes: DD559_08365 (A0A2U0SDC8), DD559_08515 (A0A2U0SDK1)
